Kcng3
Organism: Rattus norvegicus (translated from human by orthology)
Evidence: text mining, prediction, high-throughput screens or automatic expansion of pathway diagrams; not curated as such by hand
Identifier: F1LQV8

Text-mined or predicted regulation:
1. Transcription factors without a cited paper, each regulates transcription of Kcng3: A0A8I5ZMQ8, Foxa1, Hnf4a [PAZAR, DoRothEA confidence D]; Mbd2 [ReMap, DoRothEA confidence D]